Organism: Nocardiopsis metallicus. Proteins placed by automatic annotation (unreviewed entries).

Member: 5-amino-6-(D-ribitylamino)uracil--L-tyrosine 4-hydroxyphenyl transferase (EC 2.5.1.147); 7,8-didemethyl-8-hydroxy-5-deazariboflavin synthase (EC 4.3.1.32). Genes: HNR07_003835 (A0A840WRE0)
  5-amino-6-(D-ribitylamino)uracil + L-tyrosine + S-adenosyl-L-methionine = 5-amino-5-(4-hydroxybenzyl)-6-(D-ribitylimino)-5,6-dihydrouracil + 2-iminoacetate + 5'-deoxyadenosine + L-methionine + H(+) [RHEA:55200]
  5-amino-5-(4-hydroxybenzyl)-6-(D-ribitylimino)-5,6-dihydrouracil + S-adenosyl-L-methionine = 7,8-didemethyl-8-hydroxy-5-deazariboflavin + 5'-deoxyadenosine + L-methionine + NH4(+) + H(+) [RHEA:55204]

Pathway: coenzyme F0 biosynthesis (cofactor biosynthesis) in Nocardiopsis metallicus.
